# Protein modification > glycosylation > N-linked glycosylation > dolichol-phosphate-linked oligosaccharide precursor assembly > alpha-1,3/1,6-mannosyltransferase (ALG2)

Organism: Avicennia marina
Source: MapMan bin assignment (PLAZA 5.0)

Genes assigned to this bin (1):
- MSTRG.11343

Identifier: 18.1.1.4.4
Parent bin: Protein modification > glycosylation > N-linked glycosylation > dolichol-phosphate-linked oligosaccharide precursor assembly
